Organism: Armillaria gallica. Proteins placed by automatic annotation (unreviewed entries).

Member: trimethyllysine dioxygenase (EC 1.14.11.8). Genes: ARMGADRAFT_953043 (A0A2H3EMQ6)
  N(6),N(6),N(6)-trimethyl-L-lysine + 2-oxoglutarate + O2 = (3S)-3-hydroxy-N(6),N(6),N(6)-trimethyl-L-lysine + succinate + CO2 [RHEA:14181]

Pathway: carnitine biosynthesis (amine and polyamine biosynthesis) in Armillaria gallica.
